Organism: Kurthia sibirica. Proteins placed by automatic annotation (unreviewed entries).

Sub-pathway: 5-phospho-alpha-D-ribose 1-diphosphate from D-ribose 5-phosphate (route I)
Step 1 of 1: ribose-phosphate diphosphokinase (EC 2.7.6.1). Genes: prs (DEX24_14280, A0A2U3AIA6)
  D-ribose 5-phosphate + ATP = 5-phospho-alpha-D-ribose 1-diphosphate + AMP + H(+) [RHEA:15609]

Not placed at a step:
Member: phosphopentomutase (EC 5.4.2.7). Genes: deoB (DEX24_01560, A0A2U3AR25)
  alpha-D-ribose 1-phosphate = D-ribose 5-phosphate [RHEA:18793]
  2-deoxy-alpha-D-ribose 1-phosphate = 2-deoxy-D-ribose 5-phosphate [RHEA:27658]

Pathway: 5-phospho-alpha-D-ribose 1-diphosphate biosynthesis (metabolic intermediate biosynthesis) in Kurthia sibirica.
